One subsystem of EMBL GEMs Bacillus wakoensis JCM 9140, a genome-scale metabolic model of Bacillus wakoensis JCM 9140: 9 reactions and 11 genes.
The model file names no subsystems; reactions are grouped by the subsystem or pathway that their identifiers have in BiGG, VMH, KEGG or MetaCyc, so a group may be only a fragment of its pathway.

- Acetate + ATP ⇌ Acetyl phosphate + ADP in the cytosol. Acetate kinase (EC 2.7.2.15), encoded by WP_034744833.1.
- Acetyl-CoA + Phosphate ⇌ Acetyl phosphate + CoA in the cytosol. Phosphotransacetylase (EC 2.3.1.8), encoded by WP_034747140.1.
- Acetate + ATP + CoA → Acetyl-CoA + AMP + Diphosphate in the cytosol. Acetyl-CoA synthetase (EC 6.2.1.1), encoded by WP_034744782.1.
- Acetaldehyde + CoA + NAD+ ⇌ Acetyl-CoA + H+ + NADH in the cytosol. Acetaldehyde dehydrogenase (acetylating) (EC 1.2.1.10), encoded by WP_034746487.1 or WP_034748327.1.
- Acetyl-CoA + 2 H+ + 2 NADH → CoA + Ethanol + 2 NAD+ in the cytosol. Acetaldehyde dehydrogenase, encoded by WP_034748327.1.
- Ethanol + NAD+ ⇌ Acetaldehyde + H+ + NADH in the cytosol. Alcohol dehydrogenase (ethanol) (EC 1.1.1.71), encoded by WP_034745070.1 or WP_034748327.1 or WP_034749020.1 or WP_034751266.1 or WP_052002392.1 or WP_081727532.1.
- Acetaldehyde + H+ + NADH → Ethanol + NAD+ in the cytosol. Alcohol dehydrogenase  reverse rxn  acetaldehyde   ethanol (EC 1.1.1.71), encoded by WP_034749020.1 or WP_052002392.1.
- Reduced glutathione + D-Lactaldehyde + NAD+ ⇌ H+ + (R)-S-Lactoylglutathione + NADH in the cytosol. D-Lactaldehyde NAD+ oxidoreductase (glutathione-formylating), no gene assigned.
- CoA + Pyruvate → Acetyl-CoA + Formate in the cytosol. Pyruvate formate lyase (EC 2.3.1.54), encoded by WP_034743215.1.

Genes: WP_034746487.1, WP_034748327.1, WP_034744833.1, WP_034744782.1, WP_034749020.1, WP_052002392.1, WP_034745070.1, WP_034751266.1, WP_081727532.1, WP_034743215.1, WP_034747140.1

Subsystem: Pyruvate metabolism